Gut microbiome atlas model msp_1582: Pyrimidine metabolism
Organism: unclassified Butyricimonas (metagenomic species pangenome msp_1582)
44 reactions.
The model file names no subsystems; reactions are grouped by the subsystem or pathway that their identifiers have in BiGG, VMH, KEGG or MetaCyc, so a group may be only a fragment of its pathway.

1. Cytidine-5'-monophosphate phosphoribo(deoxyribo)hydrolase (rxn00362), EC 3.2.2.10
   H2O + CMP <-> ribose-5-phosphate + Cytosine  (cytosol)

2. Cytosine aminohydrolase (rxn00717), EC 3.5.4.1
   H2O + H+ + Cytosine -> NH3 + Uracil  (cytosol)

3. UMP:pyrophosphate phosphoribosyltransferase (rxn00711), EC 2.4.2.9
   Uracil + PRPP -> PPi + UMP  (cytosol)

4. ATP:nucleoside-phosphate phosphotransferase (rxn00119), EC 2.7.4.4, 2.7.4.14, 2.7.4.22, 2.7.4.-
   ATP + UMP <-> ADP + UDP  (cytosol)

5. Uridine 5'-monophosphate phosphohydrolase (rxn00708), EC 3.1.3.5, 3.1.3.5
   H2O + UMP -> Phosphate + H+ + Uridine  (cytosol)

6. ATP:uridine 5'-phosphotransferase (rxn00709), EC 2.7.1.48
   ATP + Uridine -> ADP + UMP  (cytosol)

7. Orotidine-5'-phosphate carboxy-lyase (rxn00710), EC 4.1.1.23
   H+ + Orotidylic acid <-> CO2 + UMP  (cytosol)

8. UTP:uridine 5'-phosphotransferase (rxn00712), EC 2.7.1.48
   UTP + Uridine -> UDP + UMP  (cytosol)

9. GTP:uridine 5'-phosphotransferase (rxn00713), EC 2.7.1.48
   GTP + Uridine -> GDP + UMP  (cytosol)

10. ITP:uridine 5'-phosphotransferase (rxn00715), EC 2.7.1.48
   ITP + Uridine -> IDP + UMP  (cytosol)

11. Uridine:orthophosphate ribosyltransferase (rxn01366), EC 2.4.2.2, 2.4.2.3
   Phosphate + H+ + Uridine <-> Uracil + Ribose 1-phosphate  (cytosol)

12. deoxyuridine:orthophosphate 2-deoxy-D-ribosyltransferase (rxn01799), EC 2.4.2.1, 2.4.2.4, 2.4.2.23, 2.4.2.2
   Phosphate + H+ + Deoxyuridine <-> Uracil + deoxyribose-1-phosphate  (cytosol)

13. dGTP:uridine 5'-phosphotransferase (rxn01370), EC 2.7.1.48
   dGTP + Uridine -> UMP + dGDP  (cytosol)

14. dUTP:uridine 5'-phosphotransferase (rxn01679), EC 2.7.1.48
   Uridine + dUTP -> UMP + dUDP  (cytosol)

15. Cytidine-5'-monophosphate phosphohydrolase (rxn00363), EC 3.1.3.5, 3.1.3.5
   H2O + CMP -> Phosphate + H+ + Cytidine  (cytosol)

16. ATP:cytidine 5'-phosphotransferase (rxn00365), EC 2.7.1.48
   ATP + Cytidine -> ADP + CMP  (cytosol)

17. UTP:cytidine 5'-phosphotransferase (rxn00368), EC 2.7.1.48
   UTP + Cytidine -> UDP + CMP  (cytosol)

18. GTP:cytidine 5'-phosphotransferase (rxn00369), EC 2.7.1.48
   GTP + Cytidine -> GDP + CMP  (cytosol)

19. ITP:cytidine 5'-phosphotransferase (rxn00707), EC 2.7.1.48
   ITP + Cytidine -> CMP + IDP  (cytosol)

20. Cytidine aminohydrolase (rxn01368), EC 3.5.4.5
   H2O + H+ + Cytidine -> NH3 + Uridine  (cytosol)

21. dGTP:cytidine 5'-phosphotransferase (rxn01510), EC 2.7.1.48
   dGTP + Cytidine -> CMP + dGDP  (cytosol)

22. dUTP:cytidine 5'-phosphotransferase (rxn01706), EC 2.7.1.48
   dUTP + Cytidine -> CMP + dUDP  (cytosol)

23. ATP:CMP phosphotransferase (rxn00364), EC 2.7.4.14
   ATP + CMP <-> ADP + CDP  (cytosol)

24. Carbon-dioxide:L-glutamine amido-ligase (ADP-forming, (rxn00414), EC 6.3.5.5
   H2O + 2 ATP + L-Glutamine + H2CO3 -> 2 ADP + Phosphate + L-Glutamate + H+ + Carbamoylphosphate  (cytosol)

25. Carbamoyl-phosphate:L-aspartate carbamoyltransferase (rxn01018), EC 2.1.3.2
   L-Aspartate + Carbamoylphosphate -> Phosphate + 2 H+ + N-Carbamoyl-L-aspartate  (cytosol)

26. (S)-Dihydroorotate amidohydrolase (rxn01465), EC 3.5.2.3
   H2O + S-Dihydroorotate <-> H+ + N-Carbamoyl-L-aspartate  (cytosol)

27. 5-Methylcytosine aminohydrolase (rxn01025), EC 3.5.4.1
   H2O + H+ + 5-Methylcytosine -> NH3 + Thymine  (cytosol)

28. ATP:dTMP phosphotransferase (rxn01513), EC 2.7.4.12, 2.7.4.9
   ATP + dTMP <-> ADP + dTDP  (cytosol)

29. dUTP nucleotidohydrolase (rxn01519), EC 3.6.1.19, 3.6.1.23
   H2O + dUTP -> PPi + dUMP  (cytosol)

30. 5'-nucleotidase (dUMP) (rxn01521), EC 3.1.3.5, 3.1.3.5
   H2O + dUMP -> Phosphate + H+ + Deoxyuridine  (cytosol)

31. ATP:deoxyuridine 5'-phosphotransferase (rxn01518), EC 2.7.1.21
   ATP + Deoxyuridine -> ADP + dUMP  (cytosol)

32. Deoxycytidine aminohydrolase (rxn01800), EC 3.5.4.14, 3.5.4.5
   H2O + H+ + Deoxycytidine -> NH3 + Deoxyuridine  (cytosol)

33. 2',3'-Cyclic UMP 3'-nucleotidohydrolase (rxn02522), EC 3.1.4.16
   H2O + 2',3'-Cyclic UMP -> 3'-UMP  (cytosol)

34. Uridine 3'-monophosphate phosphohydrolase (rxn01367), EC 3.1.3.6
   H2O + 3'-UMP -> Phosphate + H+ + Uridine  (cytosol)

35. 2',3'-Cyclic CMP 3'-nucleotidohydrolase (rxn02762), EC 3.1.4.16
   H2O + 2',3'-Cyclic CMP -> 3'-CMP  (cytosol)

36. Cytidine 3'-phosphate phosphohydrolase (rxn01704), EC 3.1.3.6
   H2O + 3'-CMP -> Phosphate + H+ + Cytidine  (cytosol)

37. TRDR (rxn05289), EC 1.6.4.5, 1.8.1.9
   NADP + trdrd -> NADPH + H+ + trdox  (cytosol)

38. 2'-Deoxyuridine 5'-diphosphate:oxidized-thioredoxin (rxn06075), EC 1.17.4.1
   UDP + trdrd -> H2O + dUDP + trdox  (cytosol)

39. CTP aminohydrolase (rxn00407), EC 3.5.4.13
   H2O + CTP + H+ -> NH3 + UTP  (cytosol)

40. UTP:ammonia ligase(ADP-forming) (rxn00410), EC 6.3.4.2
   ATP + NH3 + UTP <-> ADP + Phosphate + CTP + 2 H+  (cytosol)

41. UTP:ammonia ligase(ADP-forming) (rxn00412), EC 6.3.4.2
   H2O + ATP + L-Glutamine + UTP -> ADP + Phosphate + L-Glutamate + CTP + 2 H+  (cytosol)

42. (S)-Dihydroorotate:oxygen oxidoreductase (rxn01360), EC 1.3.3.1, 1.3.99.11
   O2 + S-Dihydroorotate -> H2O2 + Orotate  (cytosol)

43. (S)-Dihydroorotate:(acceptor) oxidoreductase (rxn01361), EC 1.3.1.14, 1.3.99.11, 1.3.3.2
   NADH + H+ + Orotate -> NAD + S-Dihydroorotate  (cytosol)

44. Orotidine-5'-phosphate:pyrophosphate phosphoribosyltransferase (rxn01362), EC 2.4.2.10
   PRPP + Orotate -> PPi + Orotidylic acid  (cytosol)